One subsystem of EMBL GEMs Nocardia seriolae EM150506, a genome-scale metabolic model of Nocardia seriolae EM150506: 16 reactions and 34 genes.
The model file names no subsystems; reactions are grouped by the subsystem or pathway that their identifiers have in BiGG, VMH, KEGG or MetaCyc, so a group may be only a fragment of its pathway.

1. Cytochrome oxidase bd (ubiquinol-8: 2 protons)
   2 H+ [cytosol] + 0.5 O2 [cytosol] + Ubiquinol-8 [cytosol] => H2O [cytosol] + Ubiquinone-8 [cytosol] + 2 H+ [extracellular space]
   Genes: ABD336_RS07605 [WP_033087907_1] and cydB [WP_033087908_1] and ABD336_RS07590 [WP_033087909_1] and ABD336_RS07595 [WP_063865004_1]

2. Formate dehydrogenase (quinone-8: 2 protons), EC 1.2.2.1
   Formate [cytosol] + 3 H+ [cytosol] + Ubiquinone-8 [cytosol] => CO2 [cytosol] + Ubiquinol-8 [cytosol] + 2 H+ [extracellular space]
   Genes: WP_083414815.1

3. L-Lactate dehydrogenase (ubiquinone), EC 1.1.2.3
   L-Lactate + Ubiquinone-8 => Pyruvate + Ubiquinol-8  (cytosol)
   Genes: WP_036546735.1

4. NADH dehydrogenase (ubiquinone-8 )
   H+ + NADH + Ubiquinone-8 => NAD+ + Ubiquinol-8  (cytosol)
   Genes: ABD336_RS26100 [WP_033085428_1] or ABD336_RS32300 [WP_033088813_1]

5. NADH dehydrogenase (demethylmenaquinone-8 & 0 protons)
   2-Demethylmenaquinone 8 + H+ + NADH => 2-Demethylmenaquinol 8 + NAD+  (cytosol)
   Genes: ABD336_RS26100 [WP_033085428_1] or ABD336_RS32300 [WP_033088813_1]

6. NADPH Quinone Reductase (Ubiquinone-8)
   H+ + NADPH + Ubiquinone-8 => NADP+ + Ubiquinol-8  (cytosol)
   Genes: ABD336_RS30490 [WP_033086873_1] or ABD336_RS26030 [WP_036550983_1]

7. NAD transhydrogenase, EC 1.6.1.3
   NAD+ + NADPH => NADH + NADP+  (cytosol)
   Genes: ABD336_RS24140 [WP_033089424_1] or (ABD336_RS17935 [WP_033085087_1] and ABD336_RS17930 [WP_033085088_1] and WP_071344596.1)

8. Nitrate reductase (Ubiquinol-8)
   2 H+ [cytosol] + Nitrate [cytosol] + Ubiquinol-8 [cytosol] => H2O [cytosol] + Nitrite [cytosol] + Ubiquinone-8 [cytosol] + 2 H+ [extracellular space]
   Genes: narJ [WP_033089763_1] and WP_033089792.1 and WP_033089794.1 and WP_071344135.1

9. Nitrite Reductase (NADH), EC 1.7.1.4
   5 H+ + 3 NADH + Nitrite => 2 H2O + 3 NAD+ + Ammonium  (cytosol)
   Genes: nirB [WP_033087451_1] and WP_036546713.1 and WP_036550134.1

10. QRr
   H+ + NADPH + Ubiquinone => NADP+ + Ubiquinol  (cytosol)
   Genes: WP_071343446.1

11. Thioredoxin reductase (NADPH), EC 1.8.1.9
   H+ + NADPH + Oxidized thioredoxin => NADP+ + Reduced thioredoxin  (cytosol)
   Genes: trxB [WP_033085175_1] or trxA [WP_033088362_1] or ABD336_RS31275 [WP_033089392_1] or ABD336_RS31860 [WP_033090211_1] or WP_071343352.1

12. CYO1a
   2 H+ [cytosol] + 2 Ferricytochrome c [cytosol] + Ubiquinol [cytosol] => 2 H+ [extracellular space] + 2 Ferrocytochrome c C42H53FeN8O6S2 [cytosol] + Ubiquinone [cytosol]
   Genes: qcrA [WP_033085831_1] and WP_071343934.1 and WP_071343935.1

13. CYO1b
   0.5 O2 + 2 Ferrocytochrome c C42H53FeN8O6S2 => H2O + 2 Ferricytochrome c  (cytosol)
   Genes: ABD336_RS30525 [WP_036545645_1] and WP_071343933.1 and ctaD [WP_071811696_1] and ctaC [WP_082062598_1]

14. L-Lactate dehydrogenase (menaquinone), EC 1.1.2.3
   L-Lactate + Menaquinone 8 => Menaquinol 8 + Pyruvate  (cytosol)
   Genes: WP_036546735.1

15. Nitrate reductase (Menaquinol-8)
   2 H+ [cytosol] + Menaquinol 8 [cytosol] + Nitrate [cytosol] => H2O [cytosol] + Menaquinone 8 [cytosol] + Nitrite [cytosol] + 2 H+ [extracellular space]
   Genes: narJ [WP_033089763_1] and WP_033089792.1 and WP_033089794.1 and WP_071344135.1

16. NADH dehydrogenase (menaquinone-8 & 0 protons)
   H+ + Menaquinone 8 + NADH => Menaquinol 8 + NAD+  (cytosol)
   Genes: ABD336_RS26100 [WP_033085428_1] or ABD336_RS32300 [WP_033088813_1]

Subsystem: Oxidative Phosphorylation